# Phytohormone action > signalling peptides > NCRP (non-cysteine-rich-peptide) category > PNP-peptide activity > PNP peptide receptor (PNP-R)

Organism: Carica papaya
Source: MapMan bin assignment (PLAZA 5.0)

Genes assigned to this bin (2):
- Cpa.g.sc21.89
- Cpa.g.sc247.2

Identifier: 11.10.1.12.2
Parent bin: Phytohormone action > signalling peptides > NCRP (non-cysteine-rich-peptide) category > PNP-peptide activity
